Xylan degradation in Heliocybe sulcata

Class: Glycan degradation. Proteins placed by automatic annotation (unreviewed entries).

Other members. Genes: OE88DRAFT_1782869 (A0A5C3MK49), OE88DRAFT_1739687 (A0A5C3MPS7)
